Organism: Marivivens niveibacter. Proteins placed by automatic annotation (unreviewed entries).

Sub-pathway: 5-aminolevulinate from glycine
Step 1 of 1: 5-aminolevulinate synthase (EC 2.3.1.37). Genes: BVC71_12005 (A0A251WXG7), BVC71_10775 (A0A251WXG8), BVC71_00460 (A0A251X2N4)
  succinyl-CoA + glycine + H(+) = 5-aminolevulinate + CO2 + CoA [RHEA:12921]

Sub-pathway: coproporphyrinogen-III from 5-aminolevulinate
Step 1 of 4: porphobilinogen synthase (EC 4.2.1.24). Genes: BVC71_04945 (A0A251X2J6)
  2 5-aminolevulinate = porphobilinogen + 2 H2O + H(+) [RHEA:24064]
Step 2 of 4: hydroxymethylbilane synthase (EC 2.5.1.61). Genes: hemC (BVC71_01085, A0A251X1U8)
  4 porphobilinogen + H2O = hydroxymethylbilane + 4 NH4(+) [RHEA:13185]
Step 4 of 4: uroporphyrinogen decarboxylase (EC 4.1.1.37). Genes: hemE (BVC71_01080, A0A251X0J2)
  uroporphyrinogen III + 4 H(+) = coproporphyrinogen III + 4 CO2 [RHEA:19865]

Sub-pathway: protoporphyrinogen-IX from coproporphyrinogen-III (AdoMet route)
Step 1 of 1: coproporphyrinogen dehydrogenase (EC 1.3.98.3). Genes: BVC71_08385 (A0A251WZV1)
  coproporphyrinogen III + 2 S-adenosyl-L-methionine = protoporphyrinogen IX + 2 5'-deoxyadenosine + 2 L-methionine + 2 CO2 [RHEA:15425]

Sub-pathway: protoporphyrin-IX from protoporphyrinogen-IX
Step 1 of 1. Genes: BVC71_07645 (A0A251WZ29)
  protoporphyrinogen IX + 3 A = protoporphyrin IX + 3 AH2 [RHEA:62000]

Pathway: protoporphyrin-IX biosynthesis (porphyrin-containing compound metabolism) in Marivivens niveibacter.
